Organism: Humidesulfovibrio mexicanus. Proteins placed by automatic annotation (unreviewed entries).

Sub-pathway: 2-hydroxy-3-oxobutyl phosphate from D-ribulose 5-phosphate
Step 1 of 1: 3,4-dihydroxy-2-butanone-4-phosphate synthase (EC 4.1.99.12). Genes: ribB (SAMN04488503_1102, A0A238YZY4)
  D-ribulose 5-phosphate = (2S)-2-hydroxy-3-oxobutyl phosphate + formate + H(+) [RHEA:18457]
Step 1 of 1: 3,4-dihydroxy-2-butanone-4-phosphate synthase (EC 4.1.99.12); GTP cyclohydrolase II (EC 3.5.4.25). Genes: ribBA (SAMN04488503_0884, A0A238YCN9)
  D-ribulose 5-phosphate = (2S)-2-hydroxy-3-oxobutyl phosphate + formate + H(+) [RHEA:18457]
  GTP + 4 H2O = 2,5-diamino-6-hydroxy-4-(5-phosphoribosylamino)-pyrimidine + formate + 2 phosphate + 3 H(+) [RHEA:23704]

Sub-pathway: 5-amino-6-(D-ribitylamino)uracil from GTP
Step 2 of 4: diaminohydroxyphosphoribosylaminopyrimidine deaminase (EC 3.5.4.26); 5-amino-6-(5-phosphoribosylamino)uracil reductase (EC 1.1.1.193). Genes: SAMN04488503_0808 (A0A238YB33)
  2,5-diamino-6-hydroxy-4-(5-phosphoribosylamino)-pyrimidine + H2O + H(+) = 5-amino-6-(5-phospho-D-ribosylamino)uracil + NH4(+) [RHEA:21868]
  5-amino-6-(5-phospho-D-ribitylamino)uracil + NADP(+) = 5-amino-6-(5-phospho-D-ribosylamino)uracil + NADPH + H(+) [RHEA:17845]

Sub-pathway: riboflavin from 2-hydroxy-3-oxobutyl phosphate and 5-amino-6-(D-ribitylamino)uracil
Step 1 of 2: 6,7-dimethyl-8-ribityllumazine synthase (EC 2.5.1.78). Genes: ribH (SAMN04488503_0885, A0A238YE66)
  (2S)-2-hydroxy-3-oxobutyl phosphate + 5-amino-6-(D-ribitylamino)uracil = 6,7-dimethyl-8-(1-D-ribityl)lumazine + phosphate + 2 H2O + H(+) [RHEA:26152]

Pathway: riboflavin biosynthesis (cofactor biosynthesis) in Humidesulfovibrio mexicanus.
